Organism: Canis familiaris

Inferred computationally, by protein orthology, from the curated human pathway; names of forms and residue numbers follow that pathway's proteins.

Steps:

1. CCNB1:p-T160-CDK1 phosphorylates NUMA1
2 ATP + NUMA1 homodimer => 2 ADP + p-T2055-NUMA1 homodimer
Takes place in: nucleoplasm
Catalysed by: CCNB1:p-T161-CDK1, cyclin-dependent protein serine/threonine kinase activity (EC 2.7.11.22)
Where:
  NUMA1 homodimer = complex of 2 NUMA1
  p-T2055-NUMA1 homodimer = complex of 2 phospho-NUMA1
  phospho-NUMA1: with O-phospho-L-threonine at 2055
  CCNB1:p-T161-CDK1 = complex of Homologues of CCNB1, phospho-CDK1 {O-phospho-L-threonine at 161}
  Homologues of CCNB1 = any of CCNB1, A0A8I3NMS6
References, PMID: 7593190, 9202389, 8838651, 7769006, 23921553
Follows, from another pathway: Dephosphorylation of nuclear Cyclin B1:phospho-Cdc2 (Thr 14, Tyr15) complexes by Cdc25 phosphatases
Leads on, in another pathway, to: Translocation of NuMA to the centrosomes

Participating genes (sub-pathways included) (92): A0A8I3MMK0, A0A8I3MXE7, A0A8I3NGV0, A0A8I3NKE3, A0A8I3NMS6, A0A8I3NWA6, A0A8I3NZV6, A0A8I3Q3X7, AAAS, BANF1, BLZF1, CCNB1, CCNB2, CDK1, CNEP1R1, CTDNEP1, EMD, ENSA, GOLGA2, GORASP1, GORASP2, H2AC16, H2AC4, H2AC6, H2AJ, H2AX, H2AZ2, H2BC10, H2BC15, H2BC2, H2BC21, H2BC26, H2BC27, H2BC3, H3C4, LMNA, LMNB1, LOC119867697, LOC119877881, LOC119877882, LOC612779, LPIN1, LPIN2, LPIN3, MAPK1, MAPK3, MASTL, MCPH1, NCAPD3, NCAPG2, NCAPH2, NDC1, NEK6, NEK7, NEK9, NUMA1, NUP107, NUP133, NUP153, NUP155, NUP160, NUP188, NUP205, NUP210, NUP214, NUP35, NUP37, NUP42, NUP43, NUP50, NUP54, NUP58, NUP62, NUP85, NUP88, NUP93, NUP98, PHF8, PLK1, POM121C, PRKCA, PRKCB, RAB1A, RANBP2, RB1, RBM39, SEC13, SMC2, SMC4, TPR, VRK1, VRK2

Name of the pathway: Mitotic Prophase
Reactome R-CFA-68875

Part of: M Phase
Contains the pathways:
- Golgi Cisternae Pericentriolar Stack Reorganization
- Condensation of Prophase Chromosomes
- MASTL Facilitates Mitotic Progression
- Nuclear Envelope Breakdown